Organism: Homo sapiens
Evidence: text mining, prediction, high-throughput screens or automatic expansion of pathway diagrams; not curated as such by hand

Text-mined or predicted regulation:
1. Transcription factors without a cited paper, each regulates transcription of [this gene product]: CTCF, ETS1, GATA2, HNF4A, STAT1, TFAP2C [PAZAR, DoRothEA confidence D]; FOS [HOCOMOCO, PAZAR, DoRothEA confidence C]

Target: PHF20L1
Identifier: A8MW92
Protein name: PHD finger protein 20-like protein 1